Pentose phosphate pathway in Phaeovulum vinaykumarii

Class: Carbohydrate degradation. Proteins placed by automatic annotation (unreviewed entries).

Sub-pathway: D-ribose 5-phosphate from D-ribulose 5-phosphate (non-oxidative stage)
Step 1 of 1: ribose-5-phosphate isomerase (EC 5.3.1.6). Genes: rpiA (SAMN05421795_101109, A0A1N7JKV1)
  aldehydo-D-ribose 5-phosphate = D-ribulose 5-phosphate [RHEA:14657]

Sub-pathway: D-glyceraldehyde 3-phosphate and beta-D-fructose 6-phosphate from D-ribose 5-phosphate and D-xylulose 5-phosphate (non-oxidative stage)
Step 2 of 3: transaldolase (EC 2.2.1.2). Genes: tal (SAMN05421795_102305, A0A1N7KY90)
  D-sedoheptulose 7-phosphate + D-glyceraldehyde 3-phosphate = D-erythrose 4-phosphate + beta-D-fructose 6-phosphate [RHEA:17053]

Sub-pathway: D-ribulose 5-phosphate from D-glucose 6-phosphate (oxidative stage)
Step 1 of 3: glucose-6-phosphate dehydrogenase (NADP(+)) (EC 1.1.1.49); glucose-6-phosphate dehydrogenase [NAD(P)(+)] (EC 1.1.1.363). Genes: zwf (SAMN05421795_105144, A0A1N7M3P2)
  D-glucose 6-phosphate + NADP(+) = 6-phospho-D-glucono-1,5-lactone + NADPH + H(+) [RHEA:15841]
Step 2 of 3: 6-phosphogluconolactonase (EC 3.1.1.31). Genes: pgl (SAMN05421795_105143, A0A1N7M3N0)
  6-phospho-D-glucono-1,5-lactone + H2O = 6-phospho-D-gluconate + H(+) [RHEA:12556]
